A KEGG organism pathway
Organism: Spirochaeta africana (Prokaryotes > Bacteria > Spirochaetota > Spirochaeta)
Projected from a reference pathway through KEGG orthologs, so not all of it need apply to this organism.

## Reaction sequence 1
(1) Pantothenate => D-4'-Phosphopantothenate. ATP + Pantothenate <=> ADP + D-4'-Phosphopantothenate (R03018, EC 2.7.1.33). Catalysed by type III pantothenate kinase: Spiaf_2828.
(2) D-4'-Phosphopantothenate => (R)-4'-Phosphopantothenoyl-L-cysteine. CTP + D-4'-Phosphopantothenate + L-Cysteine <=> CMP + Diphosphate + (R)-4'-Phosphopantothenoyl-L-cysteine (R04231, EC 6.3.2.5). Catalysed by phosphopantothenoylcysteine decarboxylase / phosphopantothenate---cysteine ligase: Spiaf_0758.
(3) (R)-4'-Phosphopantothenoyl-L-cysteine => Pantetheine 4'-phosphate. (R)-4'-Phosphopantothenoyl-L-cysteine <=> Pantetheine 4'-phosphate + CO2 (R03269, EC 4.1.1.36). Catalysed by phosphopantothenoylcysteine decarboxylase / phosphopantothenate---cysteine ligase: Spiaf_0758.
(4) Pantetheine 4'-phosphate <=> Dephospho-CoA. ATP + Pantetheine 4'-phosphate <=> Diphosphate + Dephospho-CoA (R03035, EC 2.7.7.3). Catalysed by pantetheine-phosphate adenylyltransferase: Spiaf_1696.
(5) Dephospho-CoA => CoA. ATP + Dephospho-CoA <=> ADP + CoA (R00130, EC 2.7.1.24). Catalysed by dephospho-CoA kinase: Spiaf_2715.

## Reaction sequence 2 (genes listed for only part of it)
(1) L-Valine <=> 3-Methyl-2-oxobutanoic acid. L-Valine + 2-Oxoglutarate <=> 3-Methyl-2-oxobutanoic acid + L-Glutamate (R01214, EC 2.6.1.42). Catalysed by branched-chain amino acid aminotransferase: Spiaf_0676.
(2) 3-Methyl-2-oxobutanoic acid => 2-Dehydropantoate. 5,10-Methylenetetrahydrofolate + 3-Methyl-2-oxobutanoic acid + H2O <=> Tetrahydrofolate + 2-Dehydropantoate (R01226, EC 2.1.2.11). Catalysed by 3-methyl-2-oxobutanoate hydroxymethyltransferase: Spiaf_2830.
(3) 2-Dehydropantoate <=> (R)-Pantoate. Reaction R02472. No gene is listed for this step.
(4) New starting compound: L-Aspartate => beta-Alanine. L-Aspartate <=> beta-Alanine + CO2 (R00489, EC 4.1.1.11). Catalysed by aspartate 1-decarboxylase: Spiaf_2827.
(5) (R)-Pantoate + beta-Alanine => Pantothenate. ATP + (R)-Pantoate + beta-Alanine <=> AMP + Diphosphate + Pantothenate (R02473, EC 6.3.2.1). Catalysed by pantoate--beta-alanine ligase: Spiaf_2829.

## Further reactions
  3-Aminopropanal => beta-Alanine. 3-Aminopropanal + NAD+ + H2O <=> beta-Alanine + NADH + H+ (R00904, EC 1.2.1.3). Catalysed by aldehyde dehydrogenase (NAD+): Spiaf_2546.
  CoA + Apo-[acyl-carrier protein] => Acyl-carrier protein + Adenosine 3',5'-bisphosphate. CoA + Apo-[acyl-carrier protein] <=> Adenosine 3',5'-bisphosphate + Acyl-carrier protein (R01625, EC 2.7.8.7). Catalysed by holo-[acyl-carrier protein] synthase: Spiaf_1075.
  Acyl-carrier protein => Pantetheine 4'-phosphate + Apo-[acyl-carrier protein]. Acyl-carrier protein + H2O <=> Pantetheine 4'-phosphate + Apo-[acyl-carrier protein] (R01623, EC 3.1.4.14). Catalysed by acyl carrier protein phosphodiesterase: Spiaf_1607.
  Pyruvate => (S)-2-Acetolactate. (S)-2-Acetolactate + CO2 <=> 2 Pyruvate (R00226, EC 2.2.1.6). Catalysed by acetolactate synthase I/II/III large subunit: Spiaf_1663; acetolactate synthase I/III small subunit: Spiaf_1664.
  (S)-2-Acetolactate => (R)-2,3-Dihydroxy-3-methylbutanoate. (R)-2,3-Dihydroxy-3-methylbutanoate + NADP+ <=> (S)-2-Acetolactate + NADPH + H+ (R04439, EC 1.1.1.86). Catalysed by ketol-acid reductoisomerase: Spiaf_0524.
  (R)-2,3-Dihydroxy-3-methylbutanoate => 3-Methyl-2-oxobutanoic acid. (R)-2,3-Dihydroxy-3-methylbutanoate <=> 3-Methyl-2-oxobutanoic acid + H2O (R04441, EC 4.2.1.9). Catalysed by dihydroxy-acid dehydratase: Spiaf_2381, Spiaf_1665.
  Pantetheine => Pantetheine 4'-phosphate. ATP + Pantetheine <=> ADP + Pantetheine 4'-phosphate (R02971, EC 2.7.1.33). Catalysed by type III pantothenate kinase: Spiaf_2828.
  N-((R)-Pantothenoyl)-L-cysteine => (R)-4'-Phosphopantothenoyl-L-cysteine. ATP + N-((R)-Pantothenoyl)-L-cysteine <=> ADP + (R)-4'-Phosphopantothenoyl-L-cysteine (R04391, EC 2.7.1.33). Catalysed by type III pantothenate kinase: Spiaf_2828.

Name of this pathway: Pantothenate and CoA biosynthesis - Spirochaeta africana
KEGG pathway sfc00770
Class: Metabolism > Metabolism of cofactors and vitamins

## Modules complete in this genome
  Valine/isoleucine biosynthesis, pyruvate => valine / 2-oxobutanoate => isoleucine (M00019)
  Coenzyme A biosynthesis, pantothenate => CoA (M00120)
